Organism: Oxyruncus cristatus. Proteins placed by automatic annotation (unreviewed entries).

Sub-pathway: CTP from UDP
Step 2 of 2: CTP synthase (glutamine hydrolyzing) (EC 6.3.4.2). Genes: Ctps1 (OXYCRI_R07211, A0A7L0ZC75)
  UTP + L-glutamine + ATP + H2O = CTP + L-glutamate + ADP + phosphate + 2 H(+) [RHEA:26426]

Pathway: CTP biosynthesis via de novo pathway (pyrimidine metabolism) in Oxyruncus cristatus.
